A KEGG organism pathway
Organism: Hibiscus syriacus (Rose-of-Sharon) (Eukaryotes > Plants > Eudicots > Mallow family)
The steps and any description are KEGG's general ones. This genome's genes are matched to them by orthology.

[Reaction sequence 1 (genes listed for only part of it)]
(1) Pyruvate => (R)-2-Methylmalate. Reaction R07399. No gene is listed for this step.
(2) (R)-2-Methylmalate <=> 2-Methylmaleate. (R)-2-Methylmalate <=> 2-Methylmaleate + H2O (R03896, EC 4.2.1.35). Catalysed by 3-isopropylmalate/(R)-2-methylmalate dehydratase large subunit: 120134844, 120151179, 120208772; 3-isopropylmalate/(R)-2-methylmalate dehydratase small subunit: 120115898, 120150805, 120209677, 120214989.
(3) 2-Methylmaleate <=> D-erythro-3-Methylmalate. 2-Methylmaleate + H2O <=> D-erythro-3-Methylmalate (R03898, EC 4.2.1.35). Catalysed by 3-isopropylmalate/(R)-2-methylmalate dehydratase large subunit: 120134844, 120151179, 120208772; 3-isopropylmalate/(R)-2-methylmalate dehydratase small subunit: 120115898, 120150805, 120209677, 120214989.
(4) D-erythro-3-Methylmalate <=> 2-Oxobutanoate. 2-Oxobutanoate + CO2 + NADH + H+ <=> D-erythro-3-Methylmalate + NAD+ (R00994, EC 1.1.1.85). Catalysed by 3-isopropylmalate dehydrogenase: 120125266, 120169481.

[Further reactions]
* Pyruvate => (S)-2-Acetolactate. (S)-2-Acetolactate + CO2 <=> 2 Pyruvate (R00226, EC 2.2.1.6). Catalysed by acetolactate synthase I/II/III large subunit: 120139653, 120160849, 120176438, 120212773, 120218167; acetolactate synthase I/III small subunit: 120113712, 120113819, 120161329, 120183144, 120200734.

The pathway described above: C5-Branched dibasic acid metabolism - Hibiscus syriacus (Rose-of-Sharon)
KEGG pathway hsyr00660
Class: Metabolism > Carbohydrate metabolism
